A KEGG organism pathway
Organism: Naasia aerilata (Prokaryotes > Bacteria > Actinomycetota > Naasia)
The steps and any description are KEGG's general ones. This genome's genes are matched to them by orthology.
Only part of this genome's gene assignments is listed here.

Reactions
* Thiamin monophosphate => Thiamin diphosphate. ATP + Thiamin monophosphate <=> ADP + Thiamin diphosphate (R00617, EC 2.7.4.16). Catalysed by thiamine-monophosphate kinase: thiL (GCM126_22040).
* Thiamin monophosphate => Thiamine. Thiamin monophosphate + H2O <=> Thiamine + Orthophosphate (R02135, EC 3.1.3.100). Catalysed by ribosome biogenesis GTPase / thiamine phosphate phosphatase: rsgA (GCM126_02150).
* Thiamin diphosphate => Thiamin monophosphate. Thiamin diphosphate + H2O <=> Thiamin monophosphate + Orthophosphate (R00615, EC 3.6.1.-). Catalysed by ribosome biogenesis GTPase / thiamine phosphate phosphatase: rsgA.
* Thiamin diphosphate => Thiamin triphosphate. Thiamin diphosphate + ADP <=> Thiamin triphosphate + AMP (R11319, EC 2.7.4.3). Catalysed by adenylate kinase: adk (GCM126_09260).

This pathway is Thiamine metabolism - Naasia aerilata.
KEGG pathway naei00730
Class: Metabolism > Metabolism of cofactors and vitamins
